MapMan bin: Cytoskeleton organisation > actin and tubulin folding > CCT chaperonin folding complex
Species: Oryza sativa ssp. indica
Database: MapMan bin assignment (PLAZA 5.0)
Identifier: 20.3.1
Parent bin: Cytoskeleton organisation > actin and tubulin folding
Child terms with annotated genes: Cytoskeleton organisation > actin and tubulin folding > CCT chaperonin folding complex > subunit alpha (CCT1) (1); Cytoskeleton organisation > actin and tubulin folding > CCT chaperonin folding complex > subunit beta (CCT2) (2); Cytoskeleton organisation > actin and tubulin folding > CCT chaperonin folding complex > subunit gamma (CCT3) (2); Cytoskeleton organisation > actin and tubulin folding > CCT chaperonin folding complex > subunit delta (CCT4) (2); Cytoskeleton organisation > actin and tubulin folding > CCT chaperonin folding complex > subunit epsilon (CCT5) (1); Cytoskeleton organisation > actin and tubulin folding > CCT chaperonin folding complex > subunit zeta (CCT6) (1); Cytoskeleton organisation > actin and tubulin folding > CCT chaperonin folding complex > subunit eta (CCT7) (1); Cytoskeleton organisation > actin and tubulin folding > CCT chaperonin folding complex > subunit theta (CCT8) (1)

Cytoskeleton organisation > actin and tubulin folding > CCT chaperonin folding complex > subunit alpha (CCT1) (1):
- OsR498G0409039700.01

Cytoskeleton organisation > actin and tubulin folding > CCT chaperonin folding complex > subunit beta (CCT2) (2):
- OsR498G0306571500.01
- OsR498G0511321100.01

Cytoskeleton organisation > actin and tubulin folding > CCT chaperonin folding complex > subunit gamma (CCT3) (2):
OsR498G0203326000.01 OsR498G0612698700.01

Cytoskeleton organisation > actin and tubulin folding > CCT chaperonin folding complex > subunit delta (CCT4) (2):
- OsR498G0203620800.01
- OsR498G1019034400.01

Cytoskeleton organisation > actin and tubulin folding > CCT chaperonin folding complex > subunit epsilon (CCT5) (1):
OsR498G0612773400.01

Cytoskeleton organisation > actin and tubulin folding > CCT chaperonin folding complex > subunit zeta (CCT6) (1):
OsR498G0509733400.01

Cytoskeleton organisation > actin and tubulin folding > CCT chaperonin folding complex > subunit eta (CCT7) (1):
- OsR498G0613212200.01

Cytoskeleton organisation > actin and tubulin folding > CCT chaperonin folding complex > subunit theta (CCT8) (1):
- OsR498G0307232500.01
